Pathway: Flagellar assembly - Aliivibrio salmonicida
KEGG pathway vsa02040
Organism: Aliivibrio salmonicida (Prokaryotes > Bacteria > other Gammaproteobacteria > Aliivibrio)
The steps and any description are KEGG's general ones. This genome's genes are matched to them by orthology.
Class: Cellular Processes > Cell motility

Genes:
  flgA (VSAL_I2341): flagellar basal body P-ring formation protein FlgA [K02386]
  flgB (VSAL_I2338): flagellar basal-body rod protein FlgB [K02387]
  flgC (VSAL_I2337): flagellar basal-body rod protein FlgC [K02388]
  flgD (VSAL_I2336): flagellar basal-body rod modification protein FlgD [K02389]
  flgE (VSAL_I2335): flagellar hook protein FlgE [K02390]
  flgF (VSAL_I2334): flagellar basal-body rod protein FlgF [K02391]
  flgG (VSAL_I2333): flagellar basal-body rod protein FlgG [K02392]
  flgH (VSAL_I2332): flagellar L-ring protein FlgH [K02393]
  flgI (VSAL_I2331): flagellar P-ring protein FlgI [K02394]
  flgJ (VSAL_I2330): peptidoglycan hydrolase FlgJ [K02395]
  flgM (VSAL_I2329): flagellar hook-associated protein 1 [K02396]
  flgL (VSAL_I2328): flagellar hook-associated protein 3 FlgL [K02397]
  flgM (VSAL_I2342): negative regulator of flagellin synthesis FlgM [K02398]
  flgN (VSAL_I2343): flagellar biosynthesis protein FlgN [K02399]
  flhA (VSAL_I2293): flagellar biosynthesis protein FlhA [K02400]
  flhB (VSAL_I2295): flagellar biosynthesis protein FlhB [K02401]
  fliA (VSAL_I2290): RNA polymerase sigma factor FliA [K02405]
  flaE (VSAL_I2317): flagellin [K02406]
  flaD (VSAL_I2318): flagellin [K02406]
  flaC (VSAL_I2319): flagellin [K02406]
  flaB (VSAL_I2325): flagellin [K02406]
  flaA (VSAL_I2327): flagellin [K02406]
  flaF (VSAL_I2517): flagellin [K02406]
  fliDP (VSAL_I2315): flagellar hook-associated protein 2 [K02407]
  fliE (VSAL_I2309): flagellar hook-basal body complex protein FliE [K02408]
  fliG (VSAL_I2307): flagellar motor switch protein FliG [K02410]
  fliH (VSAL_I2306): flagellar assembly protein FliH [K02411]
  fliI (VSAL_I2305): polar flagellum-specific ATP synthase FliI [K02412; EC 7.4.2.8]
  fliJ (VSAL_I2304): flagellar protein FliJ [K02413]
  fliK (VSAL_I2303): flagellar hook-length control protein FliK [K02414]
  VSAL_I2897: putative flagellar basal body-associated protein FliL [K02415]
  fliM (VSAL_I2301): flagellar motor switch protein FliM [K02416]
  fliN (VSAL_I2300): flagellar motor switch protein FliN [K02417]
  fliO (VSAL_I2299): flagellar protein FliO/FliZ [K02418]
  fliP (VSAL_I2298): flagellar biosynthesis protein FliP [K02419]
  fliQ (VSAL_I2297): flagellar biosynthesis protein FliQ [K02420]
  fliR (VSAL_I2296): flagellar biosynthesis protein FliR [K02421]
  flaJ (VSAL_I2313): flagellar secretion chaperone FliS [K02422]
  motA (VSAL_I0936): chemotaxis protein MotA [K02556]
  motB (VSAL_I0937): chemotaxis protein MotB [K02557]
  rpoD (VSAL_I2697): RNA polymerase primary sigma factor [K03086]
  rpoN (VSAL_I0498): RNA polymerase sigma-54 factor [K03092]
  flaK (VSAL_I2312): sigma-54 dependent transcriptional regulator, flagellar regulatory protein [K10941]
  flaM (VSAL_I2310): two-component system, response regulator FlrC [K10943]
  motX (VSAL_I2771): sodium-type polar flagellar protein MotX [K21217]
  motY (VSAL_I1863): sodium-type flagellar protein MotY [K21218]
